Organism: Arabidopsis thaliana
Source: MapMan bin assignment (MapMan store resource 532)

Genes assigned to this bin (7):
- AT4G24970 (Histidine kinase-, DNA gyrase B-, and HSP90-like ATPase family protein)
- AT4G36270 (ATP binding protein)
- AT5G13130 (Histidine kinase-, DNA gyrase B-, and HSP90-like ATPase family protein)
- AT5G50780 (Histidine kinase-, DNA gyrase B-, and HSP90-like ATPase family protein)
- CRH1 (Histidine kinase-, DNA gyrase B-, and HSP90-like ATPase family protein)
- CRT1 (compromized recognition of TCV 1)
- DMS11 (Histidine kinase-, DNA gyrase B-, and HSP90-like ATPase family protein)

MapMan bin: Chromatin organisation > DNA methylation > RNA-directed DNA methylation (RdDM) pathway > auxiliary factor (MORC)
Identifier: 12.5.1.2
Parent bin: Chromatin organisation > DNA methylation > RNA-directed DNA methylation (RdDM) pathway
